Organism: Blyttiomyces helicus. Proteins placed by automatic annotation (unreviewed entries).

Other members. Genes: BDK51DRAFT_16228 (A0A4P9VTI7), BDK51DRAFT_35002 (A0A4P9WGS1)

Pathway: UMP biosynthesis via de novo pathway (pyrimidine metabolism) in Blyttiomyces helicus.
